Organism: Tripterygium wilfordii
Source: MapMan bin assignment (PLAZA 5.0)

Histone (19):
TWI12G0782, TWI12G0792, TWI12G0904, TWI18G1161, TWI18G1457, TWI23G0716, TWI23G1047, TWI31G0543, TWI38G0121, TWI38G1532, TWI38G2175, TWI39G0326, TWI56G0567, TWI56G0891, TWI59G0978, TWI63G0880, TWI75G1033, TWI75G1506, TWI79G0502

Histone (12):
TWI15G0450, TWI38G0665, TWI38G1006, TWI53G1269, TWI63G0437, TWI74G1395, TWI75G0375, TWI75G0743, TWI79G0399, TWI79G0499, TWI79G0631, TWI79G0888

Histone (11):
TWI09G0333 TWI12G0305 TWI34G0934 TWI38G1690 TWI53G1183 TWI53G1434 TWI56G0750 TWI63G0074 TWI74G0019 TWI77G0631 TWI77G0845

Histone (9):
TWI31G0273, TWI79G1355, TWI38G1483, TWI63G1824, TWI79G1314, TWI77G0771, TWI32G0415, TWI31G0421, TWI34G1707

MapMan bin: Chromatin organisation > chromatin structure > DNA wrapping
Identifier: 12.1.1
Parent bin: Chromatin organisation > chromatin structure
Child terms with annotated genes: Chromatin organisation > chromatin structure > DNA wrapping > histone (H2A) (19); Chromatin organisation > chromatin structure > DNA wrapping > histone (H2B) (12); Chromatin organisation > chromatin structure > DNA wrapping > histone (H3) (11); Chromatin organisation > chromatin structure > DNA wrapping > histone (H4) (9)
